EMBL GEMs Algibacter lectus DSM 15365: Sterol Biosynthesis
Organism: Algibacter lectus DSM 15365
3 reactions and 1 gene.
The model file names no subsystems; reactions are grouped by the subsystem or pathway that their identifiers have in BiGG, VMH, KEGG or MetaCyc, so a group may be only a fragment of its pathway.

1. Mevalonate kinase  gtp, EC 2.7.1.36
   GTP + R Mevalonate -> GDP + H+ + R 5 Phosphomevalonate  (cytosol)

2. Phosphomevalonate kinase, EC 2.7.4.2
   ATP + R 5 Phosphomevalonate -> ADP + R 5 Diphosphomevalonate  (cytosol)

3. Diphosphomevalonate decarboxylase, EC 4.1.1.33
   ATP + R 5 Diphosphomevalonate -> ADP + CO2 + Isopentenyl diphosphate + Phosphate  (cytosol)
   Genes: WP_074938832.1